mRNA surveillance pathway - Nakaseomyces glabratus
KEGG pathway cgr03015
Organism: Nakaseomyces glabratus (Eukaryotes > Fungi > Ascomycetes > Saccharomycetes)
The steps and any description are KEGG's general ones. This genome's genes are matched to them by orthology.
Class: Genetic Information Processing > Translation

[Interactions and regulation (reference wiring, genes placed by orthology)]
- GVI51_K03575 binds GVI51_C01287 and GVI51_D04257.
- GVI51_K08943 binds GVI51_K11209.
- The complex of GVI51_M09031 + GVI51_F04631 + GVI51_D02277 + GVI51_H01243 + GVI51_G01551 binds the complex of GVI51_M03993 + GVI51_L09735 + GVI51_I05225 + GVI51_C01265 group (GVI51_C01265, GVI51_F02937, GVI51_H04697, GLC7) + GVI51_G08261 + GVI51_K04917.
- GVI51_F03223 binds GVI51_D00319.
- GVI51_M12133 binds the complex of GVI51_D06171/GVI51_E02915 + GVI51_F06061.
- GVI51_E01727/GVI51_M03707 binds GVI51_F07777/GVI51_L11737.
- GVI51_L06633 binds the complex of GVI51_D04257 + GVI51_J10483 + GVI51_K01155.
- The complex of GVI51_D04257 + GVI51_J10483 + GVI51_K01155 binds GVI51_E00561.
- GVI51_E00561 binds GVI51_F07777/GVI51_L11737.
- GVI51_G02123 binds GVI51_B04587/GVI51_H03751.

[Genes]
- GVI51_K03575 (2890137): uncharacterized protein [K12882]
- GVI51_C01287 (2886869): uncharacterized protein [K12883]
- GVI51_K01155 (2890051): uncharacterized protein [K14328]
- GVI51_M06523 (2891681): uncharacterized protein [K13025; EC 5.6.2.7]
- GVI51_A02959 (2886485): uncharacterized protein [K12881]
- GVI51_L09999 (2891053): uncharacterized protein [K18655; EC 5.6.2.7]
- GVI51_J09471 (2889716): uncharacterized protein [K18723]
- GVI51_F03223 (2887899): uncharacterized protein [K14284]
- GVI51_D00319 (2887054): uncharacterized protein [K14543]
- GVI51_L06787 (2890822): uncharacterized protein [K12812; EC 5.6.2.7]
- GVI51_K06897 (2890389): uncharacterized protein [K00565; EC 2.1.1.56]
- GVI51_J02057 (2889792): uncharacterized protein [K14396]
- GVI51_L02057 (2890899): uncharacterized protein [K14376; EC 2.7.7.19]
- GVI51_K08943 (2890247): uncharacterized protein [K14399; EC 2.7.1.78]
- GVI51_K11209 (2890069): uncharacterized protein [K14400]
- GVI51_H01243 (2888551): uncharacterized protein [K14401]
- GVI51_D02277 (2887185): uncharacterized protein [K14402]
- GVI51_F04631 (2887906): uncharacterized protein [K14403; EC 3.1.27.-]
- GVI51_G01551 (2888311): uncharacterized protein [K14404]
- GVI51_M09031 (2891301): uncharacterized protein [K14405]
- GVI51_I05225 (2889268): uncharacterized protein [K15541]
- GVI51_M03993 (2891533): uncharacterized protein [K15542]
- GVI51_L09735 (2891079): uncharacterized protein [K14962]
- GVI51_G08261 (2888118): uncharacterized protein [K15543]
- GVI51_C01265 (2886854): uncharacterized protein [K06269; EC 3.1.3.16]
- GVI51_F02937 (2887835): uncharacterized protein [K06269; EC 3.1.3.16]
- GVI51_H04697 (2888684): uncharacterized protein [K06269; EC 3.1.3.16]
- GLC7 (2890334): GLC7 [K06269; EC 3.1.3.16]
- GVI51_K04917 (2890504): uncharacterized protein [K15544; EC 3.1.3.16]
- GVI51_D06171 (2887039): uncharacterized protein [K14407]
- GVI51_E02915 (2887301): uncharacterized protein [K14407]
- GVI51_F06061 (2887866): uncharacterized protein [K14408]
- GVI51_M12133 (2891421): uncharacterized protein [K06100]
- GVI51_K05357 (2890489): uncharacterized protein [K12595]
- GVI51_E01727 (2887405): uncharacterized protein [K14411]
- GVI51_M03707 (2891521): uncharacterized protein [K14411]
- GVI51_F07777 (2887802): uncharacterized protein [K13126]
- GVI51_L11737 (2890944): uncharacterized protein [K13126]
- GVI51_L06633 (2890815): uncharacterized protein [K03265]
- GVI51_E00561 (2887452): uncharacterized protein [K03267]
- GVI51_D04257 (2887092): uncharacterized protein [K14326; EC 5.6.2.5, 5.6.2.3]
- GVI51_J10483 (2889613): uncharacterized protein [K14327]
- PPH21 (2889092): PPH21 [K04382; EC 3.1.3.16]
- TPD3 (2887576): TPD3 [K03456]
- GVI51_H06127 (2888671): uncharacterized protein [K03456]
- GVI51_L06039 (2890752): uncharacterized protein [K04354]
- GVI51_F01177 (2887953): uncharacterized protein [K11584]
- GVI51_G02123 (2888110): uncharacterized protein [K14416]
- GVI51_B04587 (2886584): uncharacterized protein [K06965]
- GVI51_H03751 (2888638): uncharacterized protein [K06965]
